Glycolysis in Fluoribacter dumoffii

Class: Carbohydrate degradation. Proteins placed by automatic annotation (unreviewed entries).

Sub-pathway: D-glyceraldehyde 3-phosphate and glycerone phosphate from D-glucose
Step 2 of 4: glucose-6-phosphate isomerase (EC 5.3.1.9). Genes: pgi (NCTC11370_00907, A0A377G8Z9)
  alpha-D-glucose 6-phosphate = beta-D-fructose 6-phosphate [RHEA:11816]
Step 3 of 4: diphosphate--fructose-6-phosphate 1-phosphotransferase (EC 2.7.1.90). Genes: pfp (NCTC11370_01836, A0A377GAA1)
  beta-D-fructose 6-phosphate + diphosphate = beta-D-fructose 1,6-bisphosphate + phosphate + H(+) [RHEA:13613]
Step 4 of 4: fructose-bisphosphate aldolase (EC 4.1.2.13). Genes: fda (NCTC11370_02628, A0A377GCJ0)
  beta-D-fructose 1,6-bisphosphate = D-glyceraldehyde 3-phosphate + dihydroxyacetone phosphate [RHEA:14729]

Sub-pathway: D-glyceraldehyde 3-phosphate from glycerone phosphate
Step 1 of 1: triose-phosphate isomerase (EC 5.3.1.1). Genes: tpiA (NCTC11370_00218, A0A377G602)
  D-glyceraldehyde 3-phosphate = dihydroxyacetone phosphate [RHEA:18585]

Sub-pathway: pyruvate from D-glyceraldehyde 3-phosphate
Step 2 of 5: phosphoglycerate kinase (EC 2.7.2.3). Genes: pgk (NCTC11370_03143, A0A377GEN7)
  (2R)-3-phosphoglycerate + ATP = (2R)-3-phospho-glyceroyl phosphate + ADP [RHEA:14801]
Step 3 of 5: phosphoglycerate mutase (2,3-diphosphoglycerate-dependent) (EC 5.4.2.11); phosphoglycerate mutase (2,3-diphosphoglycerate-independent) (EC 5.4.2.12). Genes: gpmI (NCTC11370_02607, A0A377GCF3)
  (2R)-2-phosphoglycerate = (2R)-3-phosphoglycerate [RHEA:15901]
Step 4 of 5: phosphopyruvate hydratase (EC 4.2.1.11). Genes: eno (NCTC11370_02420, A0A377GBZ4)
  (2R)-2-phosphoglycerate = phosphoenolpyruvate + H2O [RHEA:10164]
Step 5 of 5: pyruvate kinase (EC 2.7.1.40). Genes: pykA (NCTC11370_03144, A0A377GEW0)
  pyruvate + ATP = phosphoenolpyruvate + ADP + H(+) [RHEA:18157]
